Pathway: Bacterial secretion system - Acetomicrobium mobile
KEGG pathway amo03070
Organism: Acetomicrobium mobile (Prokaryotes > Bacteria > Synergistota > Acetomicrobium)
Projected from a reference pathway through KEGG orthologs, so not all of it need apply to this organism.
Class: Environmental Information Processing > Membrane transport

[Genes]
- Anamo_1708: outer membrane protein [K12340]
- Anamo_2024: outer membrane protein [K12340]
- Anamo_0438: protein-export membrane protein, SecD/SecF family [K03072]
- Anamo_0439: protein-export membrane protein, SecD/SecF family [K03074]
- Anamo_0201: preprotein translocase, SecE subunit [K03073]
- Anamo_1713: protein translocase, SecG subunit [K03075]
- Anamo_0494: protein translocase subunit secY/sec61 alpha [K03076]
- Anamo_0437: preprotein translocase, YajC subunit [K03210]
- Anamo_0601: membrane protein insertase, YidC/Oxa1 family, C-terminal domain protein [K03217]
- Anamo_0365: preprotein translocase, SecA subunit [K03070; EC 7.4.2.8]
- Anamo_0642: signal recognition particle-docking protein FtsY [K03110]
- Anamo_1554: signal recognition particle subunit FFH/SRP54 (srp54) [K03106; EC 3.6.5.4]
